Glyoxylate cycle in Martinezella multihospitum

Class: Carbohydrate metabolism. Proteins placed by automatic annotation (unreviewed entries).

Sub-pathway: (S)-malate from isocitrate
Step 2 of 2: malate synthase (EC 2.3.3.9). Genes: glcB (GA0061103_0337, A0A1C3X7H0)
  glyoxylate + acetyl-CoA + H2O = (S)-malate + CoA + H(+) [RHEA:18181]
